L-lysine degradation via saccharopine pathway in Paraglaciecola psychrophila 170

Class: Amino-acid degradation. Proteins placed by automatic annotation (unreviewed entries).

Sub-pathway: glutaryl-CoA from L-lysine
Step 6 of 6: dihydrolipoyllysine-residue succinyltransferase (EC 2.3.1.61). Genes: C427_2228 (K7ARM2)
  N(6)-[(R)-dihydrolipoyl]-L-lysyl-[protein] + succinyl-CoA = N(6)-[(R)-S(8)-succinyldihydrolipoyl]-L-lysyl-[protein] + CoA [RHEA:15213]
